D-gluconate degradation in Sorghum bicolor

Class: Carbohydrate acid metabolism. Proteins placed by automatic annotation (unreviewed entries).

Member: gluconokinase (EC 2.7.1.12). Genes: SORBI_3010G012200 (C5Z2T5)
  D-gluconate + ATP = 6-phospho-D-gluconate + ADP + H(+) [RHEA:19433]
